Pyrroloquinoline quinone biosynthesis in Pseudohongiella acticola

Class: Cofactor biosynthesis. Proteins placed by automatic annotation (unreviewed entries).

Member: pyrroloquinoline-quinone synthase (EC 1.3.3.11). Genes: pqqC (PHACT_10835, A0A1E8CMT2)
  6-(2-amino-2-carboxyethyl)-7,8-dioxo-1,2,3,4,7,8-hexahydroquinoline-2,4-dicarboxylate + 3 O2 = pyrroloquinoline quinone + 2 H2O2 + 2 H2O + H(+) [RHEA:10692]
Member: PqqA peptide cyclase (EC 1.21.98.4). Genes: pqqE (PHACT_10845, A0A1E8CMB2)
  [PQQ precursor protein] + S-adenosyl-L-methionine = E-Y cross-linked-[PQQ precursor protein] + 5'-deoxyadenosine + L-methionine + H(+) [RHEA:56836]
Other members. Genes: pqqB (PHACT_10830, A0A1E8CM65), pqqD (PHACT_10840, A0A1E8CMA8)
